Gut microbiome atlas model msp_0502: Valine, leucine and isoleucine biosynthesis
Organism: unclassified Bacteroides (metagenomic species pangenome msp_0502)
13 reactions.
The model file names no subsystems; reactions are grouped by the subsystem or pathway that their identifiers have in BiGG, VMH, KEGG or MetaCyc, so a group may be only a fragment of its pathway.

- NADH + CO2 + 2-Oxobutyrate <=> NAD + D-erythro-3-Methylmalate in the cytosol. rxn00735 (EC 1.1.1.85), no gene assigned.
- H2O + Citraconate <=> D-erythro-3-Methylmalate in the cytosol. rxn02751, no gene assigned.
- H2O + Acetyl-CoA + 3-Methyl-2-oxobutanoate => CoA + H+ + 2-Isopropylmalate in the cytosol. 3-Carboxy-3-hydroxy-4-methylpentanoate 3-methyl-2-oxobutanoate-lyase (EC 2.3.3.13, 4.1.3.12), no gene assigned.
- 2-Isopropylmalate <=> H2O + 2-Isopropylmaleate in the cytosol. 2-Isopropylmalate hydro-lyase (EC 4.2.1.33), no gene assigned.
- 3-Isopropylmalate <=> H2O + 2-Isopropylmaleate in the cytosol. 3-Isopropylmalate hydro-lyase (EC 4.2.1.33), no gene assigned.
- NAD + 3-Isopropylmalate <=> NADH + H+ + 2-isopropyl-3-oxosuccinate in the cytosol. 3-Isopropylmalate:NAD+ oxidoreductase (EC 1.1.1.85), no gene assigned.
- NADPH + H+ + 2-Oxo-3-hydroxyisovalerate => NADP + 2,3-Dihydroxy-isovalerate in the cytosol. (R)-2,3-Dihydroxy-3-methylbutanoate:NADP+ oxidoreductase (EC 1.1.1.86), no gene assigned.
- H2O + Pyruvate + Acetyl-CoA => CoA + H+ + D-Citramalate in the cytosol. rxn05109 (EC 2.3.3.-, 2.3.1.182), no gene assigned.
- D-Citramalate <=> H2O + Citraconate in the cytosol. (R)-2-Methylmalate hydro-lyase (EC 4.2.1.35), no gene assigned.
- Pyruvate + H+ + 2-Oxobutyrate => CO2 + 2-Aceto-2-hydroxybutanoate in the cytosol. 2-aceto-2-hydroxybutanoate synthase (EC 4.1.3.18), no gene assigned.
- 2-Aceto-2-hydroxybutanoate <=> (R)-3-Hydroxy-3-methyl-2-oxopentanoate in the cytosol. (S)-2-Aceto-2-hydroxybutanoate:NADP+ oxidoreductase (isomerizing) (EC 1.1.1.86, 5.4.99.3), no gene assigned.
- NADPH + H+ + (R)-3-Hydroxy-3-methyl-2-oxopentanoate => NADP + 2,3-Dihydroxy-3-methylvalerate in the cytosol. (R)-2,3-Dihydroxy-3-methylpentanoate:NADP+ oxidoreductase (EC 1.1.1.86), no gene assigned.
- 2,3-Dihydroxy-3-methylvalerate => H2O + 3MOP in the cytosol. (R)-2,3-Dihydroxy-3-methylpentanoate hydro-lyase (EC 4.2.1.9), no gene assigned.